A KEGG organism pathway
Organism: Luteimonas granuli (Prokaryotes > Bacteria > other Gammaproteobacteria > Luteimonas)
Genes are placed on KEGG's reference pathway by orthology. The organism may not use every step.

Reaction sequence 1
(1) D-Glucose 1-phosphate => dTDP-glucose. dTTP + D-Glucose 1-phosphate <=> Diphosphate + dTDP-glucose (R02328, EC 2.7.7.24). Catalysed by glucose-1-phosphate thymidylyltransferase: rfbA (FPZ22_04105).
(2) dTDP-glucose => dTDP-4-oxo-6-deoxy-D-glucose. dTDP-glucose <=> dTDP-4-oxo-6-deoxy-D-glucose + H2O (R06513, EC 4.2.1.46). Catalysed by dTDP-glucose 4,6-dehydratase: rfbB (FPZ22_04110).
(3) dTDP-4-oxo-6-deoxy-D-glucose <=> dTDP-4-dehydro-beta-L-rhamnose (R06514, EC 5.1.3.13). Catalysed by dTDP-4-dehydrorhamnose 3,5-epimerase: rfbC (FPZ22_04100).
(4) dTDP-4-dehydro-beta-L-rhamnose => dTDP-L-rhamnose. dTDP-L-rhamnose + NADP+ <=> dTDP-4-dehydro-beta-L-rhamnose + NADPH + H+ (R02777, EC 1.1.1.133). Catalysed by dTDP-4-dehydrorhamnose reductase: rfbD (FPZ22_04095).

Reaction sequence 2 (genes listed for only part of it)
(1) UDP-N-acetyl-alpha-D-glucosamine => UDP-N-acetyl-2-amino-2-deoxy-D-glucuronate. UDP-N-acetyl-alpha-D-glucosamine + 2 NAD+ + H2O <=> UDP-N-acetyl-2-amino-2-deoxy-D-glucuronate + 2 NADH + 2 H+ (R00421, EC 1.1.1.136). Catalysed by UDP-N-acetyl-D-glucosamine/UDP-N-acetyl-D-galactosamine dehydrogenase: tviB (FPZ22_02180).
(2) UDP-N-acetyl-2-amino-2-deoxy-D-glucuronate <=> UDP-N-acetyl-D-galactosaminuronic acid. Reaction R08706. No gene is listed for this step.
(3) From the substrate of step 1: UDP-N-acetyl-alpha-D-glucosamine => UDP-N-acetyl-D-galactosamine. Reaction R00418. No gene is listed for this step.
(4) UDP-N-acetyl-D-galactosamine => UDP-N-acetyl-D-galactosaminuronic acid. UDP-N-acetyl-D-galactosamine + 2 NAD+ + H2O <=> UDP-N-acetyl-D-galactosaminuronic acid + 2 NADH + 2 H+ (R06894, EC 1.1.1.-). Catalysed by UDP-N-acetyl-D-glucosamine/UDP-N-acetyl-D-galactosamine dehydrogenase: tviB.

Further reactions
  UDP-glucose => UDP-glucuronate. UDP-glucose + H2O + 2 NAD+ <=> UDP-glucuronate + 2 NADH + 2 H+ (R00286, EC 1.1.1.22). Catalysed by UDPglucose 6-dehydrogenase: FPZ22_13295.
  D-Mannose 1-phosphate <=> GDP-mannose. GTP + D-Mannose 1-phosphate <=> Diphosphate + GDP-mannose (R00885, EC 2.7.7.13). Catalysed by mannose-1-phosphate guanylyltransferase / mannose-6-phosphate isomerase: FPZ22_04245.
  N-Acetyl-alpha-D-glucosamine 1-phosphate => UDP-N-acetyl-alpha-D-glucosamine. UTP + N-Acetyl-alpha-D-glucosamine 1-phosphate <=> Diphosphate + UDP-N-acetyl-alpha-D-glucosamine (R00416, EC 2.7.7.23). Catalysed by bifunctional UDP-N-acetylglucosamine pyrophosphorylase / glucosamine-1-phosphate N-acetyltransferase: glmU (FPZ22_05915).

Other genes on the map
  galE (FPZ22_02630): UDP-glucose 4-epimerase GalE [K01784; EC 5.1.3.2]
  FPZ22_02155: NAD-dependent epimerase [K08679; EC 5.1.3.6]

Compounds on the reference map, across all species
UDP-glucose; UDP-N-acetyl-alpha-D-glucosamine; UDP-alpha-D-galactose; D-Fructose 6-phosphate; GDP-mannose; D-Glucose 1-phosphate; CMP-N-acetylneuraminate; UDP-glucuronate; UDP-N-acetyl-D-galactosamine; N-Acetylneuraminate; D-Mannose 6-phosphate; GDP-L-fucose; CDP-glucose; UDP-D-galacturonate; D-Mannose 1-phosphate; N-Acetyl-D-mannosamine; dTDP-4-dehydro-beta-L-rhamnose; dTDP-glucose; UDP-N-acetyl-D-mannosamine; CDP-4-dehydro-6-deoxy-D-glucose; GDP-4-dehydro-6-deoxy-D-mannose; CDP-abequose; UDP-L-iduronate; GDP-6-deoxy-D-talose; GDP-6-deoxy-D-mannose; dTDP-6-deoxy-beta-L-talose; dTDP-L-rhamnose; CDP-3,6-dideoxy-D-glucose; CDP-3,6-dideoxy-D-mannose; UDP-alpha-D-galactofuranose; dTDP-4-amino-4,6-dideoxy-D-glucose; CDP-4-dehydro-3,6-dideoxy-D-glucose; dTDP-4-amino-4,6-dideoxy-D-galactose; N-Acetyl-alpha-D-glucosamine 1-phosphate; UDP-N-acetyl-2-amino-2-deoxy-D-glucuronate; UDP-2-acetamido-4-dehydro-2,6-dideoxyglucose; UDP-2-acetamido-4-amino-2,4,6-trideoxy-alpha-D-glucose; dTDP-4-acetamido-4,6-dideoxy-D-glucose; UDP-N-acetyl-D-mannosaminouronate; dTDP-D-fucose; dTDP-4-oxo-6-deoxy-D-glucose; dTDP-3-oxo-6-deoxy-D-glucose; dTDP-3-amino-3,6-dideoxy-D-glucose; UDP-N-acetyl-D-galactosaminuronic acid; CDP-4-dehydro-3,6-dideoxy-D-glucose epimer; CDP-ascarylose; UDP-2,3-diacetamido-2,3-dideoxy-alpha-D-glucuronate; UDP-2,3-diacetamido-2,3-dideoxy-alpha-D-mannuronate; UDP-2-acetamido-2,6-dideoxy-beta-L-arabino-hexos-4-ulose; dTDP-3-amino-3,6-dideoxy-alpha-D-galactopyranose; dTDP-3-dehydro-6-deoxy-alpha-D-galactopyranose; UDP-4-amino-4,6-dideoxy-N-acetyl-beta-L-altrosamine; UDP-2,4-bis(acetamido)-2,4,6-trideoxy-beta-L-altropyranose; 2,4-Bis(acetamido)-2,4,6-trideoxy-beta-L-altropyranose; Pseudaminic acid; CMP-pseudaminic acid; dTDP-3-acetamido-3,6-dideoxy-alpha-D-galactopyranose; UDP-2-acetamido-3-amino-2,3-dideoxy-alpha-D-glucuronate; UDP-2-acetamido-2-deoxy-alpha-D-ribo-hex-3-uluronate; dTDP-4-acetamido-4,6-dideoxy-alpha-D-galactose; GDP-4-dehydro-3,6-dideoxy-alpha-D-mannose; GDP-beta-L-colitose; GDP-4-amino-4,6-dideoxy-alpha-D-mannose; GDP-4-acetamido-4,6-dideoxy-alpha-D-mannose; dTDP-alpha-D-fucofuranose; UDP-2-acetamido-2,6-dideoxy-beta-L-talose; UDP-2-acetamido-2,6-dideoxy-beta-L-lyxo-4-hexulose; UDP-N-acetyl-beta-L-fucosamine; UDP-2-acetamido-2-deoxy-alpha-D-galacturonamide; UDP-2,3-dideoxy-2-acetamido-3-acetamidino-alpha-D-mannuronic acid; UDP-2-acetamido-4-(D-alanylamino)-2,4,6-trideoxy-alpha-D-glucopyranose; UDP-2-acetamido-4-(D-alanylamino)-2,4,6-trideoxy-alpha-D-mannopyranose; 2-Acetamido-4-(D-alanylamino)-2,4,6-trideoxy-D-mannopyranose; 5-N-Acetyl-7-N-(D-alanyl)-legionaminic acid; CMP-5-N-acetyl-7-N-(D-alanyl)-legionaminic acid; UDP-2,4-diacetamido-2,4,6-trideoxy-beta-L-idose; UDP-2,4-diacetamido-2,4,6-trideoxy-beta-L-gulose; 2,4-Diacetamido-2,4,6-trideoxy-beta-L-gulose; 5,7-Diacetamido-3,5,7,9-tetradeoxy-L-glycero-D-galacto-non-2-ulosonic acid; CMP-5,7-diacetamido-3,5,7,9-tetradeoxy-L-glycero-D-galacto-non-2-ulosonic acid; dTDP-3-acetamido-3,6-dideoxy-alpha-D-glucose; UDP-2-acetamido-2,6-dideoxy-beta-L-mannose; UDP-2-acetamido-2,6-dideoxy-beta-L-glucose; UDP-2-acetamido-2,6-dideoxy-alpha-D-galactose; UDP-2-acetamido-2,6-dideoxy-alpha-D-glucose; UDP-2,6-dideoxy-2-acetamidino-beta-L-galactose; UDP-4-amino-4,6-dideoxy-N-acetyl-beta-L-idosamine; GDP-N-formyl-alpha-D-perosamine; UDP-2-acetamido-4-amino-2,4,6-trideoxy-D-galactose; UDP-2-acetamido-2-deoxy-L-altruronic acid

Name of this pathway: O-Antigen nucleotide sugar biosynthesis - Luteimonas granuli
KEGG pathway lug00541
Class: Metabolism > Glycan biosynthesis and metabolism

The O-antigen is a repetitive glycan polymer with a repeat unit of two to six sugar residues, and comprises the outermost and immunogenic domain of the lipopolysaccharide (map00540). Most of the sugar residues are derived from nucleotide sugars and the genes for their biosynthesis seem to be well conserved among Gram-negative bacterial species. They include UDP-sugars synthesized from Glc-1P via UDP-Glc or from GlcNAc-1P via UDP-GlcNAc, GDP-sugars synthesized from Fru-6P via GDP-Man, and dTDP-sugars and CDP-sugars synthesized from Glc-1P via dTDP-Glc and CDP-Glc, respectively. CMP-sugars are also synthesized from UDP-GlcNAc. The O-antigen nucleotide sugar biosynthesis genes often form gene clusters with glycosyltransferase genes and other processing genes such as for translocation and polymerization.

Modules complete in this genome
  CMP-KDO biosynthesis, ribulose-5P => CMP-KDO (M00063)
  dTDP-L-Rha biosynthesis, Glc-1P => dTDP-L-Rha (M00793)

Related pathways
  Amino sugar and nucleotide sugar metabolism
